EMBL GEMs Desulfotomaculum intricatum NBRC 109411: Purine metabolism
Organism: Desulfotomaculum intricatum NBRC 109411
3 reactions and 1 gene.
The model file names no subsystems; reactions are grouped by the subsystem or pathway that their identifiers have in BiGG, VMH, KEGG or MetaCyc, so a group may be only a fragment of its pathway.

reaction | equation | compartment | EC | gene rule | PMID
Deoxyadenosine kinase | ATP + Deoxyadenosine → ADP + DAMP + H+ | cytosol | 2.7.1.76 | - | -
Deoxyguanosine kinase | ATP + Deoxyguanosine → ADP + DGMP + H+ | cytosol | 2.7.1.113, 2.7.1.145, 2.7.1.74 | - | -
Nucleoside diphosphate kinase  ATPIDP | ATP + IDP → ADP + ITP | cytosol | 2.7.4.6 | WP_066634338.1 | -